Lipopolysaccharide biosynthesis in Bythopirellula polymerisocia

Class: Bacterial outer membrane biogenesis. Proteins placed by automatic annotation (unreviewed entries).

Member: 3-deoxy-8-phosphooctulonate synthase (EC 2.5.1.55). Genes: kdsA (Pla144_35850, A0A5C6CPM4)
  D-arabinose 5-phosphate + phosphoenolpyruvate + H2O = 3-deoxy-alpha-D-manno-2-octulosonate-8-phosphate + phosphate [RHEA:14053]
